# Amino sugar and nucleotide sugar metabolism - Glacieibacterium megasporae
KEGG pathway pmea00520
Organism: Glacieibacterium megasporae (Prokaryotes > Bacteria > Alphaproteobacteria > Glacieibacterium)
Genes are placed on KEGG's reference pathway by orthology. The organism may not use every step.
Class: Metabolism > Glycan biosynthesis and metabolism

## UDP-MurNAc biosynthesis, Fru-6P => UDP-MurNAc (module M00995, complete in this genome)
Step 1: D-Fructose 6-phosphate => D-Glucosamine 6-phosphate. L-Glutamine + D-Fructose 6-phosphate <=> L-Glutamate + D-Glucosamine 6-phosphate (R00768, EC 2.6.1.16). Catalysed by glutamine---fructose-6-phosphate transaminase (isomerizing): KTC28_11835, glmS (KTC28_14620).
Step 2: D-Glucosamine 6-phosphate <=> alpha-D-Glucosamine 1-phosphate. alpha-D-Glucosamine 1-phosphate <=> D-Glucosamine 6-phosphate (R02060, EC 5.4.2.10). Catalysed by phosphoglucosamine mutase: glmM (KTC28_06190).
Step 3: alpha-D-Glucosamine 1-phosphate => N-Acetyl-alpha-D-glucosamine 1-phosphate. Acetyl-CoA + alpha-D-Glucosamine 1-phosphate <=> CoA + N-Acetyl-alpha-D-glucosamine 1-phosphate (R05332, EC 2.3.1.157). Catalysed by bifunctional UDP-N-acetylglucosamine pyrophosphorylase / glucosamine-1-phosphate N-acetyltransferase: glmU (KTC28_14615).
Step 4: N-Acetyl-alpha-D-glucosamine 1-phosphate => UDP-N-acetyl-alpha-D-glucosamine. UTP + N-Acetyl-alpha-D-glucosamine 1-phosphate <=> Diphosphate + UDP-N-acetyl-alpha-D-glucosamine (R00416, EC 2.7.7.23). Catalysed by bifunctional UDP-N-acetylglucosamine pyrophosphorylase / glucosamine-1-phosphate N-acetyltransferase: glmU.
Step 5: UDP-N-acetyl-alpha-D-glucosamine => UDP-N-acetyl-3-(1-carboxyvinyl)-D-glucosamine. Phosphoenolpyruvate + UDP-N-acetyl-alpha-D-glucosamine <=> UDP-N-acetyl-3-(1-carboxyvinyl)-D-glucosamine + Orthophosphate (R00660, EC 2.5.1.7). Catalysed by UDP-N-acetylglucosamine 1-carboxyvinyltransferase: murA (KTC28_06025).
Step 6: UDP-N-acetyl-3-(1-carboxyvinyl)-D-glucosamine => UDP-N-acetylmuramate. UDP-N-acetylmuramate + NAD+ <=> UDP-N-acetyl-3-(1-carboxyvinyl)-D-glucosamine + NADH + H+ (R03191, EC 1.3.1.98). Catalysed by UDP-N-acetylmuramate dehydrogenase: murB (KTC28_07820). Alternatively: UDP-N-acetylmuramate + NADP+ <=> UDP-N-acetyl-3-(1-carboxyvinyl)-D-glucosamine + NADPH + H+ (R03192, EC 1.3.1.98). Catalysed by UDP-N-acetylmuramate dehydrogenase: murB.

## UDP-Glc biosynthesis, Glc => UDP-Glc (module M00549, complete in this genome)
Step 1: alpha-D-Glucose => alpha-D-Glucose 6-phosphate. ATP + alpha-D-Glucose <=> ADP + alpha-D-Glucose 6-phosphate (R01786, EC 2.7.1.2). Catalysed by glucokinase: glk (KTC28_04475), glk (KTC28_06075).
Step 2: alpha-D-Glucose 6-phosphate <=> D-Glucose 1-phosphate. D-Glucose 1-phosphate <=> alpha-D-Glucose 6-phosphate (R00959, EC 5.4.2.2). Catalysed by phosphoglucomutase: pgm (KTC28_16110), pgm (KTC28_19865), pgm (KTC28_20405).
Step 3: D-Glucose 1-phosphate <=> UDP-glucose. UTP + D-Glucose 1-phosphate <=> Diphosphate + UDP-glucose (R00289, EC 2.7.7.9). Catalysed by UTP--glucose-1-phosphate uridylyltransferase: KTC28_02880.

## GDP-Man biosynthesis, Fru-6P => GDP-Man (module M01000, complete in this genome)
Step 1: D-Fructose 6-phosphate <=> D-Mannose 6-phosphate. D-Mannose 6-phosphate <=> D-Fructose 6-phosphate (R00772, EC 5.3.1.8). Catalysed by mannose-1-phosphate guanylyltransferase / mannose-6-phosphate isomerase: KTC28_01035.
Step 2: D-Mannose 6-phosphate <=> D-Mannose 1-phosphate (R01818, EC 5.4.2.8). Catalysed by phosphomannomutase: KTC28_16515.
Step 3: D-Mannose 1-phosphate <=> GDP-mannose. GTP + D-Mannose 1-phosphate <=> Diphosphate + GDP-mannose (R00885, EC 2.7.7.13). Catalysed by mannose-1-phosphate guanylyltransferase / mannose-6-phosphate isomerase: KTC28_01035.

## UDP-GlcA/GalA biosynthesis, UDP-Glc => UDP-GlcA => UDP-GalA (module M00999, complete in this genome)
Step 1: UDP-glucose => UDP-glucuronate. UDP-glucose + H2O + 2 NAD+ <=> UDP-glucuronate + 2 NADH + 2 H+ (R00286, EC 1.1.1.22). Catalysed by UDPglucose 6-dehydrogenase: KTC28_19235, KTC28_07135.
Step 2: UDP-glucuronate <=> UDP-D-galacturonate (R01385, EC 5.1.3.6). Catalysed by UDP-glucuronate 4-epimerase: KTC28_06480.

## UDP-MurNAc biosynthesis, anhMurNAc => UDP-MurNAc (module M00996, partly present)
Step 1: 1,6-Anhydro-N-acetyl-beta-muramate => N-Acetylmuramic acid 6-phosphate. ATP + 1,6-Anhydro-N-acetyl-beta-muramate + H2O <=> ADP + N-Acetylmuramic acid 6-phosphate (R12755, EC 2.7.1.170). Catalysed by anhydro-N-acetylmuramic acid kinase: KTC28_09565.
Step 2: N-Acetylmuramic acid 6-phosphate => N-Acetylmuramate. Reaction R11785. No gene is listed for this step.
Step 3: N-Acetylmuramate => N-Acetylmuramic acid alpha-1-phosphate. N-Acetylmuramate + ATP <=> N-Acetylmuramic acid alpha-1-phosphate + ADP (R11024, EC 2.7.1.221). Catalysed by N-acetylmuramate 1-kinase: KTC28_08585.
Step 4: N-Acetylmuramic acid alpha-1-phosphate => UDP-N-acetylmuramate. N-Acetylmuramic acid alpha-1-phosphate + UTP <=> UDP-N-acetylmuramate + Diphosphate (R11025, EC 2.7.7.99). Catalysed by N-acetyl-alpha-D-muramate 1-phosphate uridylyltransferase: KTC28_08590.

## Further reactions
  UDP-glucose <=> UDP-alpha-D-galactose (R00291, EC 5.1.3.2). Catalysed by UDP-glucose 4-epimerase: galE (KTC28_06000).
  UDP-N-acetyl-alpha-D-glucosamine <=> UDP-N-acetyl-D-mannosamine (R00420, EC 5.1.3.14). Catalysed by UDP-N-acetylglucosamine 2-epimerase (non-hydrolysing): wecB (KTC28_06485).
  N-Acetyl-D-glucosamine 6-phosphate => D-Glucosamine 6-phosphate. N-Acetyl-D-glucosamine 6-phosphate + H2O <=> D-Glucosamine 6-phosphate + Acetate (R02059, EC 3.5.1.25). Catalysed by N-acetylglucosamine-6-phosphate deacetylase: nagA (KTC28_11840).
  N-Acetyl-D-glucosamine => N-Acetyl-D-glucosamine 6-phosphate. Protein N(pi)-phospho-L-histidine + N-Acetyl-D-glucosamine <=> Protein histidine + N-Acetyl-D-glucosamine 6-phosphate (R05199, EC 2.7.1.193). Catalysed by N-acetylglucosamine PTS system EIICBA or EIICB component: nagE (KTC28_11855).
  N-Acetyl-D-glucosamine => N-Acetyl-alpha-D-glucosamine 1-phosphate. N-Acetyl-D-glucosamine + ATP <=> N-Acetyl-alpha-D-glucosamine 1-phosphate + ADP (R08968, EC 2.7.1.162, 2.7.1.-). Catalysed by N-acetylmuramate 1-kinase: KTC28_08585.
  Chitobiose => N-Acetyl-D-glucosamine. Chitobiose + H2O <=> 2 N-Acetyl-D-glucosamine (R00022, EC 3.2.1.52). Catalysed by beta-N-acetylhexosaminidase: nagZ (KTC28_07885); hexosaminidase: KTC28_11845.
  alpha-D-Glucose 6-phosphate <=> beta-D-Fructose 6-phosphate (R02740, EC 5.3.1.9). Catalysed by glucose-6-phosphate isomerase: pgi (KTC28_19835), pgi (KTC28_20370), pgi (KTC28_12890); transaldolase / glucose-6-phosphate isomerase: KTC28_01900.
  alpha-D-Glucose 6-phosphate <=> D-Fructose 6-phosphate (R13199, EC 5.3.1.9). Catalysed by glucose-6-phosphate isomerase: pgi; transaldolase / glucose-6-phosphate isomerase: KTC28_01900.
  D-Glucose 1-phosphate <=> CDP-glucose. CTP + D-Glucose 1-phosphate <=> Diphosphate + CDP-glucose (R00956, EC 2.7.7.33). Catalysed by glucose-1-phosphate cytidylyltransferase: rfbF (KTC28_01555).
  1,4-beta-D-Xylan => D-Xylose. D-Xylose + 1,4-beta-D-Xylan <=> 1,4-beta-D-Xylan + H2O (R01433, EC 3.2.1.37). Catalysed by xylan 1,4-beta-xylosidase: KTC28_05105.
  Arabinan => L-Arabinose. Arabinan + H2O <=> Arabinan + L-Arabinose (R01762, EC 3.2.1.55). Catalysed by alpha-L-arabinofuranosidase: KTC28_10380.
  D-Mannose => D-Mannose 6-phosphate. Protein N(pi)-phospho-L-histidine + D-Mannose <=> Protein histidine + D-Mannose 6-phosphate (R02630, EC 2.7.1.191). Catalysed by mannose PTS system EIIA component: KTC28_03620.
  D-Fructose => D-Fructose 6-phosphate. ATP + D-Fructose <=> ADP + D-Fructose 6-phosphate (R00760, EC 2.7.1.4). Catalysed by fructokinase: KTC28_03915.

## Other genes on the map
  gmd (KTC28_01610): GDP-mannose 4,6-dehydratase [K01711; EC 4.2.1.47]
  KTC28_01615: GDP-mannose 4,6-dehydratase [K22252; EC 1.1.1.135]
  rfbG (KTC28_01560): CDP-glucose 4,6-dehydratase [K01709; EC 4.2.1.45]

## Modules complete in this genome
  UDP-Glc biosynthesis, Glc => UDP-Glc (M00549)
  UDP-GlcNAc biosynthesis, prokaryotes, Fru-6P => UDP-GlcNAc (M00909)
  UDP-MurNAc biosynthesis, Fru-6P => UDP-MurNAc (M00995)
  UDP-GlcA/GalA biosynthesis, UDP-Glc => UDP-GlcA => UDP-GalA (M00999)
  GDP-Man biosynthesis, Fru-6P => GDP-Man (M01000)
